Protein ubiquitination in Trachymyrmex cornetzi

Class: Protein modification. Proteins placed by automatic annotation (unreviewed entries).

Member: non-specific serine/threonine protein kinase (EC 2.7.11.1). Genes: ALC57_14237 (A0A195DL14)
  L-seryl-[protein] + ATP = O-phospho-L-seryl-[protein] + ADP + H(+) [RHEA:17989]
  L-threonyl-[protein] + ATP = O-phospho-L-threonyl-[protein] + ADP + H(+) [RHEA:46608]
Other members. Genes: ALC57_17687 (A0A151IT59), ALC57_16053 (A0A151IW09), ALC57_14682 (A0A151IY69), ALC57_13056 (A0A151J0I6), ALC57_11418 (A0A151J329), ALC57_10828 (A0A151J379), ALC57_09303 (A0A151J5J5), ALC57_08879 (A0A151J6F1), ALC57_08914 (A0A151J6G5), ALC57_08840 (A0A151J6R2), ALC57_06043 (A0A151J948), ALC57_04110 (A0A151JCJ4), ALC57_04011 (A0A151JLL1), ALC57_02960 (A0A151JMX4), ALC57_03036 (A0A151JN72), ALC57_02464 (A0A151JNL0), ALC57_02069 (A0A151JPS6), ALC57_01536 (A0A151JQ00), ALC57_18209 (A0A195D9X8), ALC57_17783 (A0A195DB30), ALC57_15949 (A0A195DFY8), ALC57_14720 (A0A195DJH3), ALC57_14020 (A0A195DM84), ALC57_12944 (A0A195DPI7), ALC57_12441 (A0A195DRF7), ALC57_09628 (A0A195DZ23), ALC57_09517 (A0A195DZP0), ALC57_08002 (A0A195E369), ALC57_07494 (A0A195E5S8), ALC57_06628 (A0A195E786), ALC57_06214 (A0A195E8X9), ALC57_04500 (A0A195EC82), ALC57_04578 (A0A195ECG0), ALC57_04591 (A0A195ED83), ALC57_03657 (A0A195EGE8), ALC57_03667 (A0A195EGF8), ALC57_02385 (A0A195EKD6), ALC57_01785 (A0A195ELL4), ALC57_01335 (A0A195ELX0)
